MapMan bin: Multi-process regulation
Species: Oryza brachyantha
Database: MapMan bin assignment (PLAZA 5.0)
Identifier: 27
Child terms with annotated genes: Multi-process regulation > circadian clock system (22); Multi-process regulation > TOR (Target Of Rapamycin) signalling (10); Multi-process regulation > UPR (Unfolded Protein Response) signalling (21); Multi-process regulation > RAM (Regulation of Ace2 and Morphogenesis) signalling (14); Multi-process regulation > ppGpp (hyperphosphorylated guanylate) signalling (7); Multi-process regulation > Programmed Cell Death (PCD) system (34); Multi-process regulation > SnRK1-kinase regulatory system (41); Multi-process regulation > Rop-GTPase regulatory system (57); Multi-process regulation > phosphatidylinositol and inositol phosphate system (78); Multi-process regulation > pyrophosphate homeostasis (13); Multi-process regulation > calcium-dependent signalling (125); Multi-process regulation > PEB protein-dependent signalling (20); Multi-process regulation > G-protein-dependent signalling (11)

Multi-process regulation > circadian clock system (22):
LOC102721477 LOC102720992 LOC102712226 LOC102703728 OB02G11450 LOC102708420 OB07G25130 LOC102707128 OB01G29620 OB02G11470 LOC102719089 OB01G29580 LOC102710511 LOC102716826 OB02G35240 LOC102700837 LOC102706432 OB01G26410 LOC102717637 LOC102699807 LOC102700784 LOC102721294

Multi-process regulation > TOR (Target Of Rapamycin) signalling (10):
LOC102714934, LOC102707840, OB0047G10030, LOC102699849, LOC102711061, OB08G11610, OB04G23740, LOC102706940, LOC102704223, LOC102712707

Multi-process regulation > UPR (Unfolded Protein Response) signalling (21):
- LOC102719220 (uncharacterized LOC102719220)
- LOC102722276 (BAG family molecular chaperone regulator 7)
- LOC102722168 (uncharacterized LOC102722168)
- LOC102709782 (uncharacterized LOC102709782)
- OB06G13940
- LOC102710914 (uncharacterized LOC102710914)
- OB10G22980
- LOC102711993 (bZIP transcription factor 60-like)
- OB05G24300
- OB07G19930
- OB07G11070
- LOC102719309 (uncharacterized LOC102719309)
- LOC102708339 (uncharacterized LOC102708339)
- LOC102700351 (bZIP transcription factor 50)
- LOC102717938 (uncharacterized LOC102717938)
- LOC102718217 (uncharacterized LOC102718217)
- LOC102719504 (uncharacterized LOC102719504)
- LOC102720720 (uncharacterized LOC102720720)
- OB01G34120
- LOC102720559 (uncharacterized LOC102720559)
- LOC102705262 (uncharacterized LOC102705262)

Multi-process regulation > RAM (Regulation of Ace2 and Morphogenesis) signalling (14):
LOC102700103, LOC102701545, LOC102704356, LOC102706919, LOC102714026, LOC102717225, LOC102718228, LOC102718812, LOC102719311, LOC107303759, LOC107305196, OB03G15530, OB03G41570, OB10G20370

Multi-process regulation > ppGpp (hyperphosphorylated guanylate) signalling (7):
OB0093G10030, OB08G24410, LOC102718165, LOC102702684, OB07G27480, OB05G14020, OB0093G10010

Multi-process regulation > Programmed Cell Death (PCD) system (34):
OB01G31540, OB03G29140, OB05G29040, OB05G32930, LOC102701529, LOC102701172, OB03G29120, LOC102700693, LOC102719018, LOC102711667, LOC102709733, OB02G26260, LOC102714081, LOC102716474, OB01G32020, OB01G25350, LOC102706163, OB08G12110, OB01G29280, LOC102709787, LOC102709042, LOC102700094, OB04G27090, OB05G29050, LOC102702123,
LOC102707963, OB05G10660, LOC102709052, LOC102719177, LOC102701515, LOC102716095, LOC102710946, OB12G12140, OB07G12450

Multi-process regulation > SnRK1-kinase regulatory system (41):
- LOC102704489 (FCS-Like Zinc finger 3-like)
- LOC102706364 (serine/threonine protein kinase OSK4)
- LOC102707357 (SNF1-related protein kinase regulatory subunit gamma-1-like)
- LOC102707592 (SNF1-related protein kinase regulatory subunit beta-1-like)
- LOC102709552 (SNF1-related protein kinase regulatory subunit gamma-1)
- LOC102710774 (FCS-Like Zinc finger 8)
- LOC102713757 (SNF1-related protein kinase regulatory subunit beta-1-like)
- LOC102715525 (FCS-Like Zinc finger 8-like)
- LOC102717495 (FCS-Like Zinc finger 2-like)
- LOC102717700 (FCS-Like Zinc finger 2-like)
- LOC102717771 (uncharacterized LOC102717771)
- LOC102718057 (FCS-Like Zinc finger 3-like)
- LOC102718107 (FCS-Like Zinc finger 6-like)
- LOC102718260 (FCS-Like Zinc finger 1-like)
- LOC102718540 (FCS-Like Zinc finger 2-like)
- LOC102718740 (serine/threonine protein kinase OSK1)
- LOC102718876 (SNF1-related protein kinase regulatory subunit gamma-1-like)
- LOC102721482 (FCS-Like Zinc finger 10-like)
- LOC102721592 (SNF1-related protein kinase regulatory subunit gamma-1-like)
- LOC102721834 (FCS-Like Zinc finger 2-like)
- LOC102722621 (FCS-Like Zinc finger 11-like)
- LOC102722755 (sucrose nonfermenting 4-like protein)
- OB01G15090
- OB02G14880
- OB02G29960
- OB02G35550
- OB03G16190
- OB03G25160
- OB03G29920
- OB03G38670
- OB05G15030
- OB06G11430
- OB06G17450
- OB06G35200
- OB07G14600
- OB07G27700
- OB08G24150
- OB09G15000
- OB11G11180
- OB12G11390
- OB12G27040

Multi-process regulation > Rop-GTPase regulatory system (57):
LOC102699652, LOC102702221, LOC102702293, LOC102702319, LOC102702949, LOC102703409, LOC102703550, LOC102703785, LOC102703855, LOC102703969, LOC102704522, LOC102704597, LOC102705550, LOC102706513, LOC102707445, LOC102708126, LOC102708727, LOC102708792, LOC102709201, LOC102709279, LOC102711056, LOC102711962, LOC102712039, LOC102712231, LOC102713327,
LOC102713643, LOC102715296, LOC102716663, LOC102716925, LOC102718512, LOC102719551, LOC102719648, LOC102720341, LOC102721784, LOC107304058, OB0054G10040, OB01G40610, OB01G45020, OB01G46050, OB01G47550, OB01G50610, OB02G11420, OB02G20500, OB02G22280, OB02G43390, OB03G18250, OB03G21270, OB05G11690, OB05G17820, OB05G33130,
OB06G33320, OB07G26320, OB07G30310, OB10G17520, OB11G12770, OB11G20370, OB12G23900

Multi-process regulation > phosphatidylinositol and inositol phosphate system (78):
OB03G27340, OB03G29750, LOC102720088, OB03G27350, LOC102703305, LOC102705503, OB05G31550, OB03G23440, OB03G20070, OB12G12700, LOC102719611, LOC102721094, LOC102701654, OB12G22710, LOC102700102, LOC102719936, LOC102716909, LOC102707304, OB07G32880, LOC102711822, LOC102701381, LOC102711453, OB01G41830, OB03G38670, LOC102706174,
OB09G21880, LOC102706641, LOC102700264, LOC102702176, OB07G30360, LOC102709030, LOC102704132, LOC102699826, OB02G14620, LOC102708455, LOC102721197, OB09G23280, LOC102705514, LOC102701848, LOC102706787, LOC102714804, OB03G37250, LOC102711679, LOC107304042, OB02G27900, OB01G15290, LOC102699763, LOC102714625, LOC102712622, OB03G34550,
LOC102702296, LOC102706779, LOC102703841, LOC102700005, LOC102701499, OB08G27800, LOC102703825, LOC102707033, LOC102713552, OB11G12230, LOC102718963, LOC102720486, LOC102717581, LOC102721267, OB02G24690, LOC102703973, LOC102707197, LOC102711355, LOC102706122, LOC102711258, LOC102713329, OB05G11030, LOC102711235, OB02G26390, LOC102706203,
LOC102706640, LOC102706159, LOC102704853

Multi-process regulation > pyrophosphate homeostasis (13):
LOC102722577, OB06G14670, LOC102699651, LOC102705526, LOC102707728, LOC102711708, LOC102716473, OB02G40800, LOC102710375, OB05G11020, OB02G42950, LOC102712391, OB01G23810

Multi-process regulation > calcium-dependent signalling (125):
LOC102712160 OB0083G10040 LOC102713102 LOC102720541 LOC102710104 OB04G29940 LOC102718407 OB03G45580 LOC102721790 OB05G28700 OB12G12670 LOC102706403 LOC102708933 LOC102718964 LOC102706962 OB05G19910 OB06G13560 OB09G22900 LOC102714233 LOC102707091 LOC102708351 LOC102719717 LOC102702145 OB01G31440 OB03G45590
OB07G31770 OB03G43730 LOC102699387 LOC102706007 OB07G15580 OB12G24530 LOC102714106 LOC102699469 OB01G40560 OB06G14410 LOC102700504 LOC102715661 LOC102703758 OB03G37200 OB09G17000 OB05G34390 LOC102719467 LOC102703945 OB01G20790 OB08G30300 Ob11g0083C03_17 LOC102712206 LOC102707238 LOC102717956 LOC102715980
OB09G16980 LOC102714399 LOC102700062 OB07G32400 LOC102716739 OB02G12010 LOC102709631 OB07G15610 OB01G53030 LOC102719123 LOC102704243 LOC102710699 OB05G27250 OB05G30180 LOC102707798 LOC102711103 LOC102721602 OB03G43690 LOC102704263 LOC102705871 LOC102703822 LOC102706679 LOC102705935 OB02G16770 LOC102700566
LOC102703047 OB11G11920 OB08G28890 LOC102706812 OB02G45320 OB03G25190 LOC102716656 OB11G11780 LOC102709989 LOC102699786 LOC102715242 LOC102711381 LOC102709198 LOC102709415 LOC102712046 OB12G20320 LOC102713724 LOC102721290 LOC102715165 LOC102716366 OB01G40550 OB05G28480 LOC102713507 OB07G12880 LOC102708655
OB05G31460 LOC102721322 LOC102718965 LOC102710930 OB07G12450 OB12G16160 LOC102721932 OB07G27920 LOC102718115 OB08G23620 LOC102718129 LOC102720080 OB11G12210 OB10G16450 OB10G13000 OB02G38510 LOC102716732 LOC102713434 LOC102700288 LOC102709156 OB12G24800 OB01G41040 LOC102706666 LOC102721312 OB05G22500

Multi-process regulation > PEB protein-dependent signalling (20):
LOC102700701, LOC102701359, LOC102704376, LOC102706630, LOC102707577, LOC102707898, LOC102709569, LOC102709849, LOC102711814, LOC102712475, LOC102712966, LOC102713700, LOC102717257, LOC102721706, OB01G16590, OB01G39730, OB03G38300, OB11G12700, OB11G17860, OB12G16210

Multi-process regulation > G-protein-dependent signalling (11):
- LOC102703870 (extra-large guanine nucleotide-binding protein 3-like)
- LOC102705877 (guanine nucleotide-binding protein subunit gamma 2-like)
- LOC102709087 (G-protein coupled receptor 1)
- LOC102717561 (extra-large guanine nucleotide-binding protein 3)
- LOC102719211 (guanine nucleotide-binding protein alpha-1 subunit)
- OB03G30090
- OB03G34720
- OB03G36380
- OB08G24350
- OB10G10730
- OB12G24340
